Coenzyme A biosynthesis in Pediococcus pentosaceus ATCC 25745

Class: Cofactor biosynthesis. Proteins placed by automatic annotation (unreviewed entries).

Sub-pathway: CoA from (R)-pantothenate
Step 1 of 5: pantothenate kinase (EC 2.7.1.33). Genes: coaA (PEPE_0407, Q03H19)
  (R)-pantothenate + ATP = (R)-4'-phosphopantothenate + ADP + H(+) [RHEA:16373]
Step 3 of 5: phosphopantothenoylcysteine decarboxylase (EC 4.1.1.36); phosphopantothenate--cysteine ligase (CTP) (EC 6.3.2.5). Genes: coaBC (PEPE_0827, Q03FY5)
  N-[(R)-4-phosphopantothenoyl]-L-cysteine + H(+) = (R)-4'-phosphopantetheine + CO2 [RHEA:16793]
  (R)-4'-phosphopantothenate + L-cysteine + CTP = N-[(R)-4-phosphopantothenoyl]-L-cysteine + CMP + diphosphate + H(+) [RHEA:19397]
Step 5 of 5: dephospho-CoA kinase (EC 2.7.1.24). Genes: coaE (PEPE_0690, Q03GC1)
  3'-dephospho-CoA + ATP = ADP + CoA + H(+) [RHEA:18245]
